EMBL GEMs Leptolyngbya valderiana BDU 20041: Transport, Outer Membrane Porin
Organism: Leptolyngbya valderiana BDU 20041
60 reactions and 3 genes.
The model file names no subsystems; reactions are grouped by the subsystem or pathway that their identifiers have in BiGG, VMH, KEGG or MetaCyc, so a group may be only a fragment of its pathway.

reaction | equation | compartment | EC | gene rule | PMID
Acetate transport via diffusion (extracellular to periplasm) | Acetate [extracellular space] <=> Acetate [periplasm] | several | - | WP_082901606.1 | -
Adenine transport via diffusion (extracellular to periplasm) | Adenine [extracellular space] <=> Adenine [periplasm] | several | - | - | -
GlcNAc-anhMurNAc transport via diffusion (extracellular to periplasm) | N-Acetyl-D-glucosamine(anhydrous)N-Acetylmuramic acid [extracellular space] <=> N-Acetyl-D-glucosamine(anhydrous)N-Acetylmuramic acid [periplasm] | several | - | - | -
L-arginine transport via diffusion (extracellular to periplasm) | L-Arginine [extracellular space] <=> L-Arginine [periplasm] | several | - | - | -
Arsenite transport via diffusion (extracellular to periplasm) | Arsenite [extracellular space] <=> Arsenite [periplasm] | several | - | - | -
L-aspartate transport via diffusion (extracellular to periplasm) | L-Aspartate [extracellular space] <=> L-Aspartate [periplasm] | several | - | - | -
Butyrate transport via diffusion (extracellular to periplasm) | Butyrate (n-C4:0) [extracellular space] <=> Butyrate (n-C4:0) [periplasm] | several | - | WP_082901606.1 | -
Calcium (Ca+2) transport via diffusion (extracellular to periplasm) | Calcium [extracellular space] <=> Calcium [periplasm] | several | 3.6.3.8 | WP_082901606.1 | -
Cadmium (Cd+2) transport via diffusion (extracellular to periplasm) | Cadmium [extracellular space] <=> Cadmium [periplasm] | several | - | WP_082901606.1 | -
L-Cysteinylglycine transport via diffusion (extracellular to periplasm) | Cys-Gly [extracellular space] <=> Cys-Gly [periplasm] | several | - | - | -
Choline transport via diffusion (extracellular to periplasm) | Choline [extracellular space] <=> Choline [periplasm] | several | - | - | -
Chloride (Cl-1) transport via diffusion (extracellular to periplasm) | Chloride [extracellular space] <=> Chloride [periplasm] | several | - | WP_082901606.1 | -
CO2 transport via diffusion (extracellular to periplasm) | CO2 [extracellular space] <=> CO2 [periplasm] | several | - | WP_082901606.1 | -
Cobalt (Co+2) transport via diffusion (extracellular to periplasm) | Co2+ [extracellular space] <=> Co2+ [periplasm] | several | - | WP_082901606.1 | -
Copper (Cu+2) transport via diffusion (extracellular to periplasm) | Cu2+ [extracellular space] <=> Cu2+ [periplasm] | several | - | WP_082901606.1 | -
Copper (Cu+1) transport via diffusion (extracellular to periplasm) | Cu+ [extracellular space] <=> Cu+ [periplasm] | several | - | WP_082901606.1 | -
D-Alanine transport via diffusion (extracellular to periplasm) | D-Alanine [extracellular space] <=> D-Alanine [periplasm] | several | - | - | -
Ethanol transport via diffusion (extracellular to periplasm) | Ethanol [extracellular space] <=> Ethanol [periplasm] | several | - | WP_082901606.1 | -
Iron (II) transport via diffusion (extracellular to periplasm) | Fe2+ [extracellular space] <=> Fe2+ [periplasm] | several | - | WP_082901606.1 | -
Iron (III) transport via diffusion (extracellular to periplasm) | Fe3+ [extracellular space] <=> Fe3+ [periplasm] | several | - | WP_082901606.1 | -
Formate transport via diffusion (extracellular to periplasm) | Formate [extracellular space] <=> Formate [periplasm] | several | - | WP_082901606.1 | -
D-fructose transport via diffusion (extracellular to periplasm) | D-Fructose [extracellular space] <=> D-Fructose [periplasm] | several | - | - | -
D-galactose transport via diffusion (extracellular to periplasm) | D-Galactose [extracellular space] <=> D-Galactose [periplasm] | several | - | - | -
D-galacturonate transport via diffusion (extracellular to periplasm) | D-Galacturonate [extracellular space] <=> D-Galacturonate [periplasm] | several | - | WP_082901606.1 | -
Glucose transport via diffusion (extracellular to periplasm) | D-Glucose [extracellular space] <=> D-Glucose [periplasm] | several | - | - | -
D-glucuronat transport via diffusion (extracellular to periplasm) | D-Glucuronate [extracellular space] <=> D-Glucuronate [periplasm] | several | - | WP_082901606.1 | -
Glycerol transport via diffusion (extracellular to periplasm) | Glycerol [extracellular space] <=> Glycerol [periplasm] | several | - | WP_082901606.1 | -
Glutathione transport via diffusion (extracellular to periplasm) | Reduced glutathione [extracellular space] <=> Reduced glutathione [periplasm] | several | - | - | -
H2O transport via diffusion (extracellular to periplasm) | H2O [extracellular space] <=> H2O [periplasm] | several | - | WP_082901366.1 or WP_082901566.1 or WP_082901606.1 (can also be spontaneous) | -
H2s transport via diffusion (extracellular to periplasm) | Hydrogen sulfide [extracellular space] <=> Hydrogen sulfide [periplasm] | several | - | - | -
Hydrogen transport via diffusion (extracellular to periplasm) | H2 [extracellular space] <=> H2 [periplasm] | several | - | WP_082901606.1 | -
Proton transport via diffusion (extracellular to periplasm) | H+ [extracellular space] <=> H+ [periplasm] | several | - | WP_082901606.1 | -
Hypoxanthine transport via diffusion (extracellular to periplasm) | Hypoxanthine [extracellular space] <=> Hypoxanthine [periplasm] | several | - | WP_082901606.1 | -
L-isoleucine transport via diffusion (extracellular to periplasm) | L-Isoleucine [extracellular space] <=> L-Isoleucine [periplasm] | several | - | WP_082901606.1 | -
Potassium transport via diffusion (extracellular to periplasm) | Potassium [extracellular space] <=> Potassium [periplasm] | several | - | WP_082901606.1 | -
Lactose transport via diffusion (extracellular to periplasm) | Lactose [extracellular space] <=> Lactose [periplasm] | several | - | - | -
L-leucine transport via diffusion (extracellular to periplasm) | L-Leucine [extracellular space] <=> L-Leucine [periplasm] | several | - | WP_082901606.1 | -
L-lysine transport via diffusion (extracellular to periplasm) | L-Lysine [extracellular space] <=> L-Lysine [periplasm] | several | - | WP_082901606.1 | -
Melibiose transport via diffusion (extracellular to periplasm) | Melibiose [extracellular space] <=> Melibiose [periplasm] | several | - | - | -
Methanol transport via diffusion (extracellular to periplasm) | Methanol [extracellular space] <=> Methanol [periplasm] | several | - | WP_082901606.1 | -
Magnesium (Mg+2) transport via diffusion (extracellular to periplasm) | Magnesium [extracellular space] <=> Magnesium [periplasm] | several | - | WP_082901606.1 | -
Manganese (Mn+2) transport via diffusion (extracellular to periplasm) | Mn2+ [extracellular space] <=> Mn2+ [periplasm] | several | - | WP_082901606.1 | -
Sodium transport via diffusion (extracellular to periplasm) | Sodium [extracellular space] <=> Sodium [periplasm] | several | - | WP_082901606.1 | -
Ammonia transport via diffusion (extracellular to periplasm) | Ammonium [extracellular space] <=> Ammonium [periplasm] | several | - | WP_082901606.1 (can also be spontaneous) | -
Nickel transport via diffusion (extracellular to periplasm) | Nickel [extracellular space] <=> Nickel [periplasm] | several | - | WP_082901606.1 | -
Nitrite transport via diffusion (extracellular to periplasm) | Nitrite [extracellular space] <=> Nitrite [periplasm] | several | - | WP_082901606.1 | -
Nitrate transport via diffusion (extracellular to periplasm) | Nitrate [extracellular space] <=> Nitrate [periplasm] | several | - | WP_082901606.1 | -
L-phenylalanine transport via diffusion (extracellular to periplasm) | L-Phenylalanine [extracellular space] <=> L-Phenylalanine [periplasm] | several | - | - | -
Phosphate transport via diffusion (extracellular to periplasm) | Phosphate [extracellular space] <=> Phosphate [periplasm] | several | - | WP_082901606.1 | -
Propionate transport via diffusion | Propionate (n-C3:0) [extracellular space] <=> Propionate (n-C3:0) [periplasm] | several | - | WP_082901606.1 | -
L-Prolinylglycine transport via diffusion (extracellular to periplasm) | L-Prolinylglycine [extracellular space] <=> L-Prolinylglycine [periplasm] | several | - | - | -
Putrescine transport via diffusion (extracellular to periplasm) | Putrescine [extracellular space] <=> Putrescine [periplasm] | several | - | - | -
Pyruvate transport via diffusion (extracellular to periplasm) | Pyruvate [extracellular space] <=> Pyruvate [periplasm] | several | - | WP_082901606.1 | -
Sulfite transport via diffusion (extracellular to periplasm) | Sulfite [extracellular space] <=> Sulfite [periplasm] | several | - | WP_082901606.1 | -
Sulfate transport via diffusion (extracellular to periplasm) | Sulfate [extracellular space] <=> Sulfate [periplasm] | several | - | WP_082901606.1 | -
Spermidine transport via diffusion (extracellular to periplasm) | Spermidine [extracellular space] <=> Spermidine [periplasm] | several | - | - | -
D-tartrate transport via diffusion (extracellular to periplasm) | D-tartrate [extracellular space] <=> D-tartrate [periplasm] | several | - | - | -
Thiosulfate transport via diffusion (extracellular to periplasm) | Thiosulfate [extracellular space] <=> Thiosulfate [periplasm] | several | - | WP_082901606.1 | -
L-valine transport via diffusion (extracellular to periplasm) | L-Valine [extracellular space] <=> L-Valine [periplasm] | several | - | WP_082901606.1 | -
Zinc (Zn+2) transport via diffusion (extracellular to periplasm) | Zinc [extracellular space] <=> Zinc [periplasm] | several | - | WP_082901606.1 | -

Genes: WP_082901606.1, WP_082901366.1, WP_082901566.1